Galactose metabolism - Camelus ferus (Wild Bactrian camel)
KEGG pathway cfr00052
Organism: Camelus ferus (Wild Bactrian camel) (Eukaryotes > Animals > Mammals > Artiodactyla)
Derived from the reference map by orthology, which does not show that the pathway is active here.
Class: Metabolism > Carbohydrate metabolism

Galactose degradation, Leloir pathway, galactose => alpha-D-glucose-1P (module M00632, complete in this genome)
1. D-Galactose <=> alpha-D-Galactose (R10619, EC 5.1.3.3). Catalysed by aldose 1-epimerase: GALM (102509001).
2. alpha-D-Galactose => alpha-D-Galactose 1-phosphate. ATP + alpha-D-Galactose <=> ADP + alpha-D-Galactose 1-phosphate (R01092, EC 2.7.1.6). Catalysed by galactokinase: GALK1 (102504558).
3. alpha-D-Galactose 1-phosphate + UDP-glucose <=> UDP-alpha-D-galactose + D-Glucose 1-phosphate. UDP-glucose + alpha-D-Galactose 1-phosphate <=> D-Glucose 1-phosphate + UDP-alpha-D-galactose (R00955, EC 2.7.7.12). Catalysed by UDPglucose--hexose-1-phosphate uridylyltransferase: GALT (102523662).
4. UDP-alpha-D-galactose <=> UDP-glucose. UDP-glucose <=> UDP-alpha-D-galactose (R00291, EC 5.1.3.2). Catalysed by UDP-glucose 4-epimerase: GALE (102516422).

Further reactions
- D-Galactose <=> Galactitol. D-Galactose + NADH + H+ <=> Galactitol + NAD+ (R01093, EC 1.1.1.21). Catalysed by aldehyde reductase: AKR1B1 (102513557).
- D-Tagatose 6-phosphate <=> D-Tagatose 1,6-bisphosphate. D-Tagatose 6-phosphate + ATP <=> D-Tagatose 1,6-bisphosphate + ADP (R03236, EC 2.7.1.11). Catalysed by 6-phosphofructokinase 1: PFKP (102512654), PFKM (102516507), PFKL (102517074).
- D-Tagatose 6-phosphate <=> D-Tagatose 1,6-bisphosphate. CTP + D-Tagatose 6-phosphate <=> CDP + D-Tagatose 1,6-bisphosphate (R03237, EC 2.7.1.11). Catalysed by 6-phosphofructokinase 1: PFKP, PFKM, PFKL.
- D-Tagatose 6-phosphate <=> D-Tagatose 1,6-bisphosphate. UTP + D-Tagatose 6-phosphate <=> UDP + D-Tagatose 1,6-bisphosphate (R03238, EC 2.7.1.11). Catalysed by 6-phosphofructokinase 1: PFKP, PFKM, PFKL.
- D-Tagatose 6-phosphate <=> D-Tagatose 1,6-bisphosphate. ITP + D-Tagatose 6-phosphate <=> IDP + D-Tagatose 1,6-bisphosphate (R03239, EC 2.7.1.11). Catalysed by 6-phosphofructokinase 1: PFKP, PFKM, PFKL.
- D-Galactose <=> Galactitol. D-Galactose + NADPH + H+ <=> Galactitol + NADP+ (R01095, EC 1.1.1.21). Catalysed by aldehyde reductase: AKR1B1.
- UDP-alpha-D-galactose => Lactose. UDP-alpha-D-galactose + D-Glucose <=> UDP + Lactose (R00503, EC 2.4.1.22). Catalysed by alpha-lactalbumin: LALBA (102518569); beta-1,4-galactosyltransferase 1: B4GALT1 (102517623); beta-1,4-galactosyltransferase 2: B4GALT2 (102516080).
- Lactose => alpha-D-Glucose + D-Galactose. Lactose + H2O <=> alpha-D-Glucose + D-Galactose (R01678, EC 3.2.1.108, 3.2.1.23). Catalysed by lactase-phlorizin hydrolase: LCT (102513047); beta-galactosidase: 102516561.
- alpha-D-Glucose <=> alpha-D-Glucose 6-phosphate. ATP + alpha-D-Glucose <=> ADP + alpha-D-Glucose 6-phosphate (R01786, EC 2.7.1.1, 2.7.1.2). Catalysed by hexokinase: HK1 (102509660), HKDC1 (102509897), HK3 (102511221), HK2 (102518387); glucokinase: GCK (102506850).
- alpha-D-Glucose 6-phosphate <=> alpha-D-Glucose. alpha-D-Glucose 6-phosphate + H2O <=> alpha-D-Glucose + Orthophosphate (R01788, EC 3.1.3.9). Catalysed by glucose-6-phosphatase: G6PC2 (102507692), G6PC1 (102514181), G6PC3 (102514670).
- alpha-D-Galactosyl-(1->3)-1D-myo-inositol <=> D-Galactose + myo-Inositol. alpha-D-Galactosyl-(1->3)-1D-myo-inositol + H2O <=> myo-Inositol + D-Galactose (R01194, EC 3.2.1.22). Catalysed by alpha-galactosidase: GLA (102523621).
- Raffinose => Sucrose. Raffinose + H2O <=> D-Galactose + Sucrose (R01103, EC 3.2.1.22). Catalysed by alpha-galactosidase: GLA.
- Sucrose => D-Glucose + D-Fructose. Sucrose + H2O <=> D-Fructose + D-Glucose (R00801, EC 3.2.1.10, 3.2.1.20, 3.2.1.48). Catalysed by sucrase-isomaltase: SI (102523832); maltase-glucoamylase: MGAM (102514558), 102514818; lysosomal alpha-glucosidase: GAA (102510030); neutral alpha-glucosidase C: GANC (102518006).
- Melibiose => D-Galactose + D-Glucose. Melibiose + H2O <=> D-Galactose + D-Glucose (R01101, EC 3.2.1.22). Catalysed by alpha-galactosidase: GLA.
- Stachyose => D-Galactose + Raffinose. Stachyose + H2O <=> Raffinose + D-Galactose (R03634, EC 3.2.1.22). Catalysed by alpha-galactosidase: GLA.
- D-Gal alpha 1->6D-Gal alpha 1->6D-Glucose => Melibiose + D-Galactose. D-Gal alpha 1->6D-Gal alpha 1->6D-Glucose + H2O <=> D-Galactose + Melibiose (R05549, EC 3.2.1.22). Catalysed by alpha-galactosidase: GLA.
- D-Glucose 1-phosphate <=> UDP-glucose. UTP + D-Glucose 1-phosphate <=> Diphosphate + UDP-glucose (R00289, EC 2.7.7.9). Catalysed by UTP--glucose-1-phosphate uridylyltransferase: UGP2 (102509727).
- D-Glucose 1-phosphate <=> alpha-D-Glucose 6-phosphate (R00959, EC 5.4.2.2). Catalysed by phosphoglucomutase: PGM1 (102520829); phosphoglucomutase / phosphopentomutase: PGM2 (102517977).
- 3-beta-D-Galactosyl-sn-glycerol <=> Glycerol + D-Galactose. 3-beta-D-Galactosyl-sn-glycerol + H2O <=> D-Galactose + Glycerol (R01104, EC 3.2.1.22). Catalysed by alpha-galactosidase: GLA.
- Epimelibiose <=> D-Mannose + D-Galactose. Epimelibiose + H2O <=> D-Mannose + D-Galactose (R01329, EC 3.2.1.22). Catalysed by alpha-galactosidase: GLA.
- Melibiitol <=> D-Sorbitol + D-Galactose. Melibiitol + H2O <=> D-Sorbitol + D-Galactose (R02926, EC 3.2.1.22). Catalysed by alpha-galactosidase: GLA.

Modules complete in this genome
- Galactose degradation, Leloir pathway, galactose => alpha-D-glucose-1P (M00632)
- UDP-Gal biosynthesis, Gal => UDP-Gal (M00554)
